One subsystem of 16bestgem Chordaria linearis, a genome-scale metabolic model of Chordaria linearis: 3 reactions and 7 genes.

- L-homocysteine + glycine betaine => L-methionine + N,N-dimethylglycine in the cytosol. Trimethylaminoacetate:L-homosysteine S-methyltransferase, encoded by C_linearis_contig69_14266_1.
- a 5-methyltetrahydrofolate + L-homocysteine => L-methionine + a tetrahydrofolate in the cytosol. 5-Methyltetrahydrofolate:L-homocysteine S-methyltransferase, encoded by (C_linearis_contig14_2894_1) or (C_linearis_contig28_7014_1).
- S-methyl-L-methionine + L-homocysteine => H+ + 2 L-methionine in the cytosol. Homocysteine Methyltransferase, encoded by (C_linearis_contig69_14266_1) or (C_linearis_contig97_17079_1) or (C_linearis_contig31_8257_1 and C_linearis_contig23_5993_1) or (C_linearis_contig23_5993_1) or (C_linearis_contig31_8257_1) or (C_linearis_contig23_5992_1).

Genes: C_linearis_contig69_14266_1, C_linearis_contig14_2894_1, C_linearis_contig28_7014_1, C_linearis_contig97_17079_1, C_linearis_contig31_8257_1, C_linearis_contig23_5993_1, C_linearis_contig23_5992_1

Subsystem: L-methionine salvage from L-homocysteine